1686285.3 (emmamglass/ProbioticsAndWomensHealth): One carbon pool by folate
Organism: Leucobacter massiliensis
14 reactions and 10 genes.
The model file names no subsystems; reactions are grouped by the subsystem or pathway that their identifiers have in BiGG, VMH, KEGG or MetaCyc, so a group may be only a fragment of its pathway.
Identifiers like ltr:EVS81_12295 are KEGG genes, often of other species, which seem to stand in for this genome's matching genes.

1. 5-Formyltetrahydrofolate Cyclo-Ligase (rxn32228_c), EC 6.3.3.2
   5-Formyltetrahydrofolate + ATP → 5-10-Methenyltetrahydrofolate + ADP + Phosphate  (cytosol)
   Genes: ltr:EVS81_12295

2. N2-Formyl-N1-(5-phospho-D-ribosyl)glycinamide formyltransferase (rxn35343_c), EC 2.1.2.2
   2 H+ + Tetrahydrofolate + N-Formyl-GAR ⇌ H2O + 5-10-Methenyltetrahydrofolate + GAR  (cytosol)
   Genes: leu:Leucomu_04495

3. Methenyltetrahydrofolate Cyclohydrolase (rxn35246_c), EC 3.5.4.9
   H+ + 10-Formyltetrahydrofolate ⇌ H2O + 5-10-Methenyltetrahydrofolate  (cytosol)
   Genes: leu:Leucomu_12320

4. Methylenetetrahydrofolate Dehydrogenase (Nadp+) (rxn32777_c), EC 1.5.1.5
   NADPH + 5-10-Methenyltetrahydrofolate ⇌ NADP + 5-10-Methylenetetrahydrofolate  (cytosol)
   Genes: leu:Leucomu_12320

5. 5-Methyltetrahydrofolate:Nad+ Oxidoreductase (rxn35346_c), EC 1.5.1.20
   NADH + H+ + 5-10-Methylenetetrahydrofolate ⇌ 5-Methyltetrahydrofolate + NAD  (cytosol)
   Genes: mwa:E4K62_17410

6. 5,10-methylenetetrahydrofolate reductase (FADH)-(NADP) (rxn31870_c), EC 1.5.1.20
   NADPH + H+ + 5-10-Methylenetetrahydrofolate ⇌ NADP + 5-Methyltetrahydrofolate  (cytosol)
   Genes: mwa:E4K62_17410

7. RXN-6321 (rxn24149_c), EC 2.1.2.10
   H+ + 5-Formyltetrahydrofolate → H2O + 5-10-Methenyltetrahydrofolate  (cytosol)
   Genes: hda:BB347_15885 or ltr:EVS81_04515

8. 10-Formyltetrahydrofolate:L-methionyl-tRNA N-formyltransferase (rxn30128_c), EC 2.1.2.9
   10-Formyltetrahydrofolate + L-Methionyl-tRNA ⇌ N-Formylmethionyl-tRNA + H+ + Tetrahydrofolate  (cytosol)
   Genes: ltr:EVS81_14825 or tmr:Tmar_0918 or eat:EAT1b_2867

9. 5,6,7,8-Tetrahydrofolate:Nadp+ Oxidoreductase (rxn12649_c), EC 1.5.1.3
   Folate + 2 NADPH + 2 H+ ⇌ Tetrahydrofolate + 2 NADP  (cytosol)
   Genes: ltr:EVS81_02780

10. 5,6,7,8-tetrahydrofolate:NADP+ oxidoreductase (rxn30104_c), EC 1.5.1.3
   NADP + Tetrahydrofolate ⇌ NADPH + H+ + Dihydrofolate  (cytosol)
   Genes: ltr:EVS81_02780

11. Dihydrofolate:NAD+ oxidoreductase (rxn01601_c), EC 1.5.1.3
   Dihydrofolate + NAD ⇌ NADH + H+ + Folate  (cytosol)
   Genes: ltr:EVS81_02780

12. 5,6,7,8-Tetrahydrofolate:NAD+ oxidoreductase (rxn14120_c), EC 1.5.1.3
   2 NAD + Tetrahydrofolate ⇌ 2 NADH + 2 H+ + Folate  (cytosol)
   Genes: ltr:EVS81_02780

13. Dihydrofolate:NADP+ oxidoreductase (rxn01602_c), EC 1.5.1.3
   NADP + Dihydrofolate ⇌ NADPH + H+ + Folate  (cytosol)
   Genes: ltr:EVS81_02780

14. 5,6,7,8-Tetrahydrofolate:NAD+ oxidoreductase (rxn32434_c), EC 1.5.1.3
   NADH + H+ + Dihydrofolate ⇌ NAD + Tetrahydrofolate  (cytosol)
   Genes: ltr:EVS81_02780

Genes: ltr:EVS81_02780, ltr:EVS81_12295, hda:BB347_15885, ltr:EVS81_04515, ltr:EVS81_14825, tmr:Tmar_0918, eat:EAT1b_2867, mwa:E4K62_17410, leu:Leucomu_04495, leu:Leucomu_12320